Methionine biosynthesis in Atlantibacter hermannii ATCC 33651

Genome GCF_008064855.1 (Gammaproteobacteria); 7 of 10 orthologous groups present.

- ThrA, Homoserine dehydrogenase (COG0460; EC 1.1.1.3): FV157_RS05095 (WP_043865993.1, 820 aa), FV157_RS07385 (WP_002436784.1, 810 aa)
- MetA, Homoserine O-succinyltransferase (COG1897; EC 2.3.1.46): FV157_RS06650 (WP_002438842.1, 309 aa)
- MetC, Cystathionine gamma-synthase (COG0626; EC 2.5.1.48): FV157_RS07390 (WP_002436783.1, 386 aa), FV157_RS11510 (WP_148052289.1, 395 aa), FV157_RS18095 (WP_080775933.1, 401 aa)
- MetE, Methionine synthase II (cobalamin-independent) (COG0620; EC 2.1.1.14): FV157_RS06970 (WP_043866178.1, 753 aa), FV157_RS17595 (WP_148052780.1, 367 aa)
- MetH1, Methionine synthase I (cobalamin-dependent), methyltransferase domain (COG0646; EC 2.1.1.13): FV157_RS06620 (WP_043866108.1, 1227 aa)
- MetH2, Methionine synthase I, cobalamin-binding domain (COG1410; EC 2.1.1.13): FV157_RS06620 (WP_043866108.1, 1227 aa)
- MetK, S-adenosylmethionine synthetase (COG0192; EC 2.5.1.6): FV157_RS04540 (WP_002434401.1, 384 aa), FV157_RS11270 (WP_148052275.1, 390 aa)
Not found in this genome: MET2 (COG2021), MET17 (COG2873), MetK2 (COG1812)
